L-methionine biosynthesis via de novo pathway in Candidatus Nitrosotenuis cloacae

Class: Amino-acid biosynthesis. Proteins placed by automatic annotation (unreviewed entries).

Sub-pathway: L-homoserine from L-aspartate
Step 1 of 3: aspartate kinase (EC 2.7.2.4). Genes: SU86_005970 (A0A3G1B1H3)
  L-aspartate + ATP = 4-phospho-L-aspartate + ADP [RHEA:23776]

Not placed at a step:
Other members. Genes: SU86_002700 (A0A3G1B152), SU86_004740 (A0A3G1B6T7)
